# RNA biosynthesis > RNA polymerase II-dependent transcription > transcription co-activation > SAGA complex > HAT histone acetyltransferase module

Organism: Chenopodium quinoa
Source: MapMan bin assignment (PLAZA 5.0)

RNA biosynthesis > RNA polymerase II-dependent transcription > transcription co-activation > SAGA complex > HAT histone acetyltransferase module > component GCN5/ADA4 (2):
- AUR62011952
- AUR62032265

RNA biosynthesis > RNA polymerase II-dependent transcription > transcription co-activation > SAGA complex > HAT histone acetyltransferase module > component ADA2 (4):
- LOC110686044 (transcriptional adapter ADA2-like)
- AUR62012830
- LOC110731223 (transcriptional adapter ADA2b-like)
- LOC110721141 (transcriptional adapter ADA2-like)

RNA biosynthesis > RNA polymerase II-dependent transcription > transcription co-activation > SAGA complex > HAT histone acetyltransferase module > component ADA3 (4):
- LOC110684251 (uncharacterized LOC110684251)
- LOC110689603 (uncharacterized LOC110689603)
- LOC110697476 (uncharacterized LOC110697476)
- LOC110706175 (uncharacterized LOC110706175)

RNA biosynthesis > RNA polymerase II-dependent transcription > transcription co-activation > SAGA complex > HAT histone acetyltransferase module > component SGF29 (2):
- AUR62041236
- LOC110739307 (uncharacterized LOC110739307)

Identifier: 15.3.4.3.1
Parent bin: RNA biosynthesis > RNA polymerase II-dependent transcription > transcription co-activation > SAGA complex
Child terms with annotated genes: RNA biosynthesis > RNA polymerase II-dependent transcription > transcription co-activation > SAGA complex > HAT histone acetyltransferase module > component GCN5/ADA4 (2); RNA biosynthesis > RNA polymerase II-dependent transcription > transcription co-activation > SAGA complex > HAT histone acetyltransferase module > component ADA2 (4); RNA biosynthesis > RNA polymerase II-dependent transcription > transcription co-activation > SAGA complex > HAT histone acetyltransferase module > component ADA3 (4); RNA biosynthesis > RNA polymerase II-dependent transcription > transcription co-activation > SAGA complex > HAT histone acetyltransferase module > component SGF29 (2)
